N-acetylmuramate degradation in Kriegella aquimaris

Class: Amino-sugar metabolism. Proteins placed by automatic annotation (unreviewed entries).

Member: N-acetylmuramic acid 6-phosphate etherase (EC 4.2.1.126). Genes: murQ (SAMN04488514_101721, A0A1G9JWF1), murQ (SAMN04488514_11286, A0A1G9V3G3)
  N-acetyl-D-muramate 6-phosphate + H2O = N-acetyl-D-glucosamine 6-phosphate + (R)-lactate [RHEA:26410]
